MapMan bin: Photosynthesis > photophosphorylation > photosystem II > PS-II complex > oxygen-evolving center (OEC) extrinsic components
Species: Coffea canephora
Database: MapMan bin assignment (PLAZA 5.0)
Identifier: 1.1.1.2.2
Parent bin: Photosynthesis > photophosphorylation > photosystem II > PS-II complex
Child terms with annotated genes: Photosynthesis > photophosphorylation > photosystem II > PS-II complex > oxygen-evolving center (OEC) extrinsic components > component OEC33/PsbO (1); Photosynthesis > photophosphorylation > photosystem II > PS-II complex > oxygen-evolving center (OEC) extrinsic components > component OEC23/PsbP (1); Photosynthesis > photophosphorylation > photosystem II > PS-II complex > oxygen-evolving center (OEC) extrinsic components > component OEC16/PsbQ (1)

Photosynthesis > photophosphorylation > photosystem II > PS-II complex > oxygen-evolving center (OEC) extrinsic components > component OEC33/PsbO (1):
Cc07_g05350

Photosynthesis > photophosphorylation > photosystem II > PS-II complex > oxygen-evolving center (OEC) extrinsic components > component OEC23/PsbP (1):
Cc05_g00840

Photosynthesis > photophosphorylation > photosystem II > PS-II complex > oxygen-evolving center (OEC) extrinsic components > component OEC16/PsbQ (1):
Cc02_g11770
